MapMan bin: Phytohormone action > gibberellin > perception and signal transduction > receptor protein (GID1)
Species: Triticum dicoccoides
Database: MapMan bin assignment (PLAZA 5.0)
Identifier: 11.6.2.1
Parent bin: Phytohormone action > gibberellin > perception and signal transduction

Genes assigned to this bin (2):
- TRIDC1AG038130
- TRIDC1BG043370
